# Bradyrhizobium diazoefficiens XF4

Carbohydrate-active enzymes of this genome, by CAZy family (locus or protein name [GenBank protein]).
Taxonomy ID: 1355477
Lineage: cellular organisms; Bacteria; Pseudomonadati; Pseudomonadota; Alphaproteobacteria; Hyphomicrobiales; Nitrobacteraceae; Bradyrhizobium
Glycoside Hydrolases (GH) in 45 proteins; GlycosylTransferases (GT) in 64 proteins; Carbohydrate Esterases (CE) in 6 proteins; Carbohydrate-Binding Modules (CBM) in 5 proteins

GH1
  XF4B_66360 [BCE50287.1]
  XF4B_13990 (BgL) [BCE45050.1]
GH3
  XF4B_81800 [BCE51831.1]
  XF4B_52250 [BCE48876.1]
GH5
  XF4B_35380 [BCE47189.1]
GH10
  XF4B_23320 (XynA) [BCE45983.1]
GH12
  XF4B_16970 [BCE45348.1]
  XF4B_19880 [BCE45639.1]
GH13
  XF4B_72570 [BCE50908.1]
  XF4B_09120 (AglA) [BCE44563.1]
  XF4B_09130 [BCE44564.1]
  XF4B_72560 [BCE50907.1]
  XF4B_72610 [BCE50912.1]
GH15
  XF4B_72540 [BCE50905.1]
GH16
  XF4B_13980 [BCE45049.1]
GH17
  XF4B_51010 (NdvC) [BCE48752.1]
GH17+GT2
  XF4B_51030 (NdvB) (fragment) [BCE48754.1]
GH23
  XF4B_22130 [BCE45864.1]
  XF4B_56210 [BCE49272.1]
  XF4B_52420 [BCE48893.1]
  XF4B_55570 [BCE49208.1]
  XF4B_71410 [BCE50792.1]
  XF4B_28680 [BCE46519.1]
  XF4B_59320 [BCE49583.1]
  XF4B_00380 (fragment) [BCE43689.1]
GH28
  XF4B_20100 [BCE45661.1]
GH39
  XF4B_25070 [BCE46158.1]
GH77
  XF4B_72550 [BCE50906.1]
GH79
  XF4B_72940 [BCE50945.1]
GH102
  XF4B_06590 [BCE44310.1]
GH103
  XF4B_51940 [BCE48845.1]
  XF4B_25800 [BCE46231.1]
  XF4B_15460 [BCE45197.1]
  XF4B_71740 [BCE50825.1]
  XF4B_40390 [BCE47690.1]
  XF4B_46260 [BCE48277.1]
  XF4B_78770 [BCE51528.1]
GH130
  XF4B_56250 [BCE49276.1]
GH176
  XF4B_29190 [BCE46570.1]
GHnc
  XF4B_82570 [BCE51908.1]
  XF4B_25020 [BCE46153.1]
  XF4B_73500 [BCE51001.1]
GT1
  XF4B_28520 [BCE46503.1]
GT2
  XF4B_81370 (ExoU) [BCE51788.1]
  XF4B_60530 [BCE49704.1]
  XF4B_48960 [BCE48547.1]
  XF4B_71950 [BCE50846.1]
  XF4B_80890 [BCE51740.1]
  XF4B_81380 (ExoM) [BCE51789.1]
  XF4B_32770 [BCE46928.1]
  XF4B_25820 [BCE46233.1]
GT4
  XF4B_64140 [BCE50065.1]
  XF4B_63280 [BCE49979.1]
  XF4B_29170 [BCE46568.1]
  XF4B_63580 (LpcC) [BCE50009.1]
  XF4B_25090 [BCE46160.1]
  XF4B_68630 [BCE50514.1]
  XF4B_68580 [BCE50509.1]
  XF4B_67700 [BCE50421.1]
  XF4B_45570 [BCE48208.1]
  XF4B_38200 [BCE47471.1]
  XF4B_25100 [BCE46161.1]
  XF4B_25030 [BCE46154.1]
  XF4B_35320 [BCE47183.1]
  XF4B_25050 [BCE46156.1]
  XF4B_82110 [BCE51862.1]
  XF4B_54650 [BCE49116.1]
  XF4B_38210 (fragment) [BCE47472.1]
  XF4B_71220 [BCE50773.1]
  XF4B_86620 (GtrA) [BCE52313.1]
  XF4B_25060 [BCE46157.1]
  XF4B_45550 [BCE48206.1]
  XF4B_68560 [BCE50507.1]
  XF4B_56270 [BCE49278.1]
  XF4B_68480 [BCE50499.1]
GT5
  XF4B_69340 (Glga2) [BCE50585.1]
  XF4B_29430 (Glga1) (fragment) [BCE46594.1]
GT9
  XF4B_63570 (RfaF) [BCE50008.1]
GT19
  XF4B_53330 (LpxB) [BCE48984.1]
GT20
  XF4B_03240 (OtsA) [BCE43975.1]
GT23
  XF4B_20410 (fragment) [BCE45692.1]
GT26
  XF4B_81410 (ExoT) [BCE51792.1]
GT28
  XF4B_70890 (MurG) [BCE50740.1]
GT30
  XF4B_80770 (KdtA) [BCE51728.1]
GT32
  XF4B_05070 [BCE44158.1]
GT35
  XF4B_86350 (GlgP) [BCE52286.1]
GT39
  XF4B_25420 [BCE46193.1]
GT41
  XF4B_49060 [BCE48557.1]
  XF4B_49070 [BCE48558.1]
  XF4B_55610 [BCE49212.1]
  XF4B_49050 [BCE48556.1]
  XF4B_60370 [BCE49688.1]
GT51
  XF4B_32670 [BCE46918.1]
  XF4B_09580 (MtgA) [BCE44609.1]
  XF4B_09220 (PbpC) [BCE44573.1]
  XF4B_48930 [BCE48544.1]
  XF4B_45480 (MrcA) [BCE48199.1]
GT119
  XF4B_70900 (FtsW) [BCE50741.1]
GT121
  XF4B_63540 [BCE50005.1]
  XF4B_38270 [BCE47478.1]
  XF4B_45540 [BCE48205.1]
GTnc
  XF4B_63520 [BCE50003.1]
  XF4B_64120 [BCE50063.1]
  XF4B_32260 [BCE46877.1]
  XF4B_26540 [BCE46305.1]
CE4
  XF4B_43570 [BCE48008.1]
  XF4B_66210 [BCE50272.1]
  XF4B_56620 [BCE49313.1]
  XF4B_56610 [BCE49312.1]
  XF4B_05790 [BCE44230.1]
CE8
  XF4B_20110 [BCE45662.1]
CBM48+GH13
  XF4B_72600 (fragment) [BCE50911.1]
  XF4B_72580 (GlgB) [BCE50909.1]
  XF4B_72590 (GlgX) [BCE50910.1]
CBM50
  XF4B_03630 [BCE44014.1]
CBM50+CBM50
  XF4B_52140 [BCE48865.1]